EMBL GEMs Treponema brennaborense DSM 12168: Pyruvate metabolism
Organism: Treponema brennaborense DSM 12168
6 reactions and 5 genes.
The model file names no subsystems; reactions are grouped by the subsystem or pathway that their identifiers have in BiGG, VMH, KEGG or MetaCyc, so a group may be only a fragment of its pathway.

reaction | equation | compartment | EC | gene rule | PMID
ACKr: Acetate kinase | Acetate + ATP ⇌ Acetyl phosphate + ADP | cytosol | 2.7.2.15 | WP_013759201.1 | -
PTAr: Phosphotransacetylase | Acetyl-CoA + Phosphate ⇌ Acetyl phosphate + CoA | cytosol | 2.3.1.8 | WP_013758873.1 | -
LALDO: D-Lactaldehyde NAD+ oxidoreductase (glutathione-formylating) | Reduced glutathione + D-Lactaldehyde + NAD+ ⇌ H+ + (R)-S-Lactoylglutathione + NADH | cytosol | - | - | -
LDH_D: D-lactate dehydrogenase | D-Lactate + NAD+ ⇌ H+ + NADH + Pyruvate | cytosol | 1.1.1.28 | - | -
POR5: Pyruvate synthase | CoA + 2 Flavodoxin semi oxidized + Pyruvate → Acetyl-CoA + CO2 + 2 Flavodoxin reduced + H+ | cytosol | - | WP_013759480.1 | -
OAADC: Oxaloacetate decarboxylase | H+ + Oxaloacetate → CO2 + Pyruvate | cytosol | 4.1.1.3 | WP_013758226.1 or WP_013758814.1 | -